Gluconeogenesis in Pararhodobacter aggregans

Class: Carbohydrate biosynthesis. Proteins placed by automatic annotation (unreviewed entries).

Member: pyruvate, water dikinase (EC 2.7.9.2). Genes: DDE23_05850 (A0A2T7UUX9)
  pyruvate + ATP + H2O = phosphoenolpyruvate + AMP + phosphate + 2 H(+) [RHEA:11364]
Member: glucose-6-phosphate isomerase (EC 5.3.1.9). Genes: pgi (DDE23_16130, A0A2T7UPS7)
  alpha-D-glucose 6-phosphate = beta-D-fructose 6-phosphate [RHEA:11816]
Member: triose-phosphate isomerase (EC 5.3.1.1). Genes: tpiA (DDE23_17600, A0A2T7UN22)
  D-glyceraldehyde 3-phosphate = dihydroxyacetone phosphate [RHEA:18585]
Member: phosphoenolpyruvate carboxykinase (ATP) (EC 4.1.1.49). Genes: pckA (DDE23_10720, A0A2T7URQ7)
  oxaloacetate + ATP = phosphoenolpyruvate + ADP + CO2 [RHEA:18617]
Member: pyruvate carboxylase (EC 6.4.1.1). Genes: DDE23_21815 (A0A2T7UL62)
  hydrogencarbonate + pyruvate + ATP = oxaloacetate + ADP + phosphate + H(+) [RHEA:20844]
